Pathway: Nucleotide excision repair - Lacunisphaera limnophila
KEGG pathway obg03420
Organism: Lacunisphaera limnophila (Prokaryotes > Bacteria > Verrucomicrobiota > Lacunisphaera)
The steps and any description are KEGG's general ones. This genome's genes are matched to them by orthology.
Class: Genetic Information Processing > Replication and repair

Genes
- mfd (Verru16b_02776): Transcription-repair-coupling factor [K03723; EC 5.6.2.4]
- uvrA_2 (Verru16b_03109): UvrABC system protein A [K03701]
- uvrA_1 (Verru16b_02247): UvrABC system protein A [K03701]
- uvrB (Verru16b_02585): UvrABC system protein B [K03702]
- uvrC (Verru16b_01233): UvrABC system protein C [K03703]
- pcrA (Verru16b_01788): ATP-dependent DNA helicase PcrA [K03657; EC 5.6.2.4]
- ligA (Verru16b_00003): DNA ligase [K01972; EC 6.5.1.2]
- Verru16b_02425: ATP-dependent DNA helicase DinG [K10844; EC 5.6.2.3]
